Xanthomonas citri pv. citri str. 306

Carbohydrate-active enzymes of this genome, by CAZy family (locus or protein name [GenBank protein]).
Taxonomy ID: 190486
Lineage: cellular organisms; Bacteria; Pseudomonadati; Pseudomonadota; Gammaproteobacteria; Lysobacterales; Lysobacteraceae; Xanthomonas; Xanthomonas citri group; Xanthomonas citri; Xanthomonas citri pv. citri
Glycoside Hydrolases (GH) in 107 proteins; GlycosylTransferases (GT) in 51 proteins; Polysaccharide Lyases (PL) in 5 proteins; Carbohydrate Esterases (CE) in 7 proteins; Carbohydrate-Binding Modules (CBM) in 14 proteins

GH1
  XAC3743 (Bdp12) [AAM38586.1]
GH2
  XAC0707 + XAC0708 (LacZ) (fragments) [AAM35596.1]
  XAC1308 (BGA) [AAM36179.1]
  exo-β-mannanase (XacMan2A; XAC3075) [AAM37920.1]
  XAC3312 [AAM38155.1]
  XAC4250 [AAM39085.1]
GH3
  XAC1334 (NagZ) [AAM36205.1]
  exo-β-1,4-glucanase (XacBgl3A; BglS; XAC1448) [AAM36318.1]
  exo-β-1,4-glucanase (XacBgl3B; CelD; XAC1793) [AAM36656.1]
  β-xylosidase (XacXyl3A; XAC3076) [AAM37921.1]
  exo-β-1,4-glucanase (XacBgl3C; BglX; XAC3869) [AAM38711.1]
  β-xylosidase (XacXyl3B; XAC4231) [AAM39066.1]
GH4
  XAC3081 (CelF) [AAM37926.1]
GH5
  XAC1796 [AAM36659.1]
  XAC0028 [AAM34920.1]
  XAC0029 (XacEgl5B) [AAM34921.1]
  XAC0030 (Egl) [AAM34922.1]
  XAC0346 [AAM35238.1]
GH5+CBM2
  XAC0612 (EngXCA) [AAM35501.1]
GH8
  XAC3516 [AAM38359.1]
GH9
  endo-xyloglucanase (XacEgl9; Egl2; XAC2522) [AAM37373.1]
GH10
  exo-oligoxylanase (reducing-end xylose-releasing) (XynA; XAC4249) [AAM39084.1]
  XAC4252 (XynB) [AAM39087.1]
  endo-β-1,4-xylanase (XynB; XAC4254) [AAM39089.1]
GH12
  XAC3507 + XAC3506 (CelS) (two fragments) [AAM38349.1]
GH13
  XAC0429 (GlgY) [AAM35320.1]
  XAC0798 (Amy) [AAM35686.1]
  XAC2596 [AAM37445.1]
  XAC2602 (AglA) [AAM37451.1]
  sucrose hydrolase (XAC3490) [AAM38333.1]
  XAC0155 [AAM35047.1]
  XAC0154 [AAM35046.1]
GH15
  XAC1177 [AAM36049.1]
  XAC3210 [AAM38054.1]
  XAC4082 [AAM38917.1]
GH16
  XAC1285 (LamA) [AAM36156.1]
GH18
  XAC3073 [AAM37918.1]
GH19
  XAC0466 [AAM35357.1]
  XAC2650 (Lys) [AAM37497.1]
GH20
  XAC3074 (NahA) [AAM37919.1]
GH23
  XAC2458 (YjbJ) [AAM37309.1]
  XAC3561 (Slt) [AAM38404.1]
GH23+CBM50
  XAC1086 (DniR) [AAM35961.1]
  XAC2729 (DniR) [AAM37574.1]
GH24
  XAC1063 (P13) [AAM35943.1]
GH28
  XAC0661 (Peh-1) [AAM35550.1]
  XAC2374 (PglA) [AAM37226.1]
GH29
  XAC3072 (FucA1) [AAM37917.1]
GH29+CBMnc+CBMnc
  XAC1306 [AAM36177.1]
GH30
  XAC0933 (fragment) [AAM35821.1]
  XAC1176 (SrfJ) [AAM36048.1]
GH31
  α-xylosidase (XacXyl31; XylS; XAC1773) [AAM36637.1]
GH33
  XAC3089 [AAM37934.1]
GH35
  β-galactosidase (XacGalD; XAC1772) [AAM36636.1]
  XAC2540 [AAM37391.1]
  XAC3078 (Bga) [AAM37923.1]
  XAC3084 (Bga) [AAM37929.1]
GH37
  XAC0604 (TreA) [AAM35493.1]
GH39
  β-xylosidase (XynB; XacXynB; XAC4058) [AAM38893.1]
GH43
  XAC2533 (Xsa) [AAM37384.1]
  xylan 1,4-β-xylosidase (Xsa; XacGH43_1; XAC4258) [AAM39093.1]
GH43+CBM91
  XAC1275 (XylB) [AAM36146.1]
  α-L-arabinofuranosidase (XacAbf43A; XAC4183) [AAM39018.1]
  XAC4230 (XylB) [AAM39065.1]
  XAC0165 [AAM35057.1]
GH51
  α-L-arabinofuranosidase (XacAbf51; XaARF; XAC1286) [AAM36157.1]
GH53
  XAC0575 [AAM35464.1]
  XAC1309 (GalA) [AAM36180.1]
GH67
  xylan α-glucuronidase (AguA; Agu67; XAC4227) [AAM39062.1]
GH73
  XAC1978 (FlgJ) [AAM36840.1]
GH74
  endo-xyloglucanase (XacXeg74; CelA; XAC1770) [AAM36634.1]
GH77
  XAC0428 (MalQ) [AAM35319.1]
GH84
  XAC3928 [AAM38765.1]
GH89
  XAC0709 [AAM35598.1]
GH92
  XAC3083 [AAM37928.1]
  XAC3469 [AAM38312.1]
  XAC4355 [AAM39185.1]
  XAC1179 [AAM36051.1]
GH94
  XAC4195 (NdvB) [AAM39030.1]
GH95
  α-1,2-L-fucosidase (XacAfc95; XAC1774) [AAM36638.1]
GH97
  XAC2599 (AglA) [AAM37448.1]
  XAC3313 (SusB) [AAM38156.1]
GH98+CBM35
  XAC0817 [AAM35705.1]
GH103
  XAC3225 (MltB) [AAM38069.1]
  XAC0662 (MltB) [AAM35551.1]
  XAC4296 [AAM39126.1]
GH108
  XAC1605 [AAM36473.1]
GH113
  XAC3522 [AAM38365.1]
GH115
  XAC4194 [AAM39029.1]
GH121
  XAC2534 [AAM37385.1]
GH125
  XAC3082 [AAM37927.1]
GH144
  XAC2311 [AAM37164.1]
GH146
  XAC2530 [AAM37381.1]
GH158
  XAC0792 [AAM35680.1]
GH186
  XAC4284 (MdoG) [AAM39119.1]
GHnc
  XAC0417 (Hpa2) [AAM35308.1]
  XAC2617 (Virb1) [AAM37466.1]
  XAC2256 [AAM37109.1]
  XACb0036 (Virb1) [AAM39282.1]
  XAC1131 [AAM36004.1]
  XAC0663 (RlpA) [AAM35552.1]
GT1
  XAC2566 (Alg2) [AAM37416.1]
  XAC3921 (Ugt) [AAM38758.1]
GT2
  XAC0618 (HrpM) [AAM35507.1]
  XAC1118 [AAM35991.1]
  XAC1693 [AAM36560.1]
  XAC1811 (HmsR) [AAM36673.1]
  XAC2568 [AAM37418.1]
  XAC3046 (GtrB) [AAM37891.1]
  XAC3518 (BcsA) [AAM38361.1]
  XAC3524 [AAM38367.1]
  XAC3526 (GtrB) [AAM38369.1]
  XAC3796 [AAM38638.1]
  XAC3909 (Dpm1) [AAM38746.1]
  XAC4088 [AAM38923.1]
  XAC2125 (GtrB) [AAM36978.1]
  XAC3711 [AAM38554.1]
GT2+GT2
  XAC3598 (RfbC) [AAM38441.1]
  XAC1957 (RbfC) [AAM36819.1]
GT2+GTnc
  glycosyltransferase (GpsX;Bdp24;XAC3110) [AAM37955.1]
GT4
  XAC1038 (GtrB) [AAM35921.1]
  XAC1699 [AAM36566.1]
  XAC1700 [AAM36567.1]
  XAC2579 (GumH) [AAM37429.1]
  XAC3467 [AAM38310.1]
  XAC3741 [AAM38584.1]
  XAC0041 (WbdB) [AAM34933.1]
  XAC0042 (WbpZ) [AAM34934.1]
  XAC0047 [AAM34939.1]
GT5
  XAC0425 (GlgA) [AAM35316.1]
GT9
  XAC1094 (OpsX) [AAM35968.1]
GT19
  XAC1408 (LpxB) [AAM36279.1]
GT20
  XAC3211 (OstA) [AAM38055.1]
GT25
  XAC0217 (LgtB) [AAM35109.1]
GT26
  XAC2574 (GumM) [AAM37424.1]
  XAC0046 (RffM) [AAM34938.1]
GT28
  XAC0779 (MurG) [AAM35667.1]
GT30
  XAC3464 (KdtA) [AAM38307.1]
GT41
  XAC0943 [AAM35831.1]
GT51
  XAC1148 (PbpC) [AAM36020.1]
  XAC3047 (MtgA) [AAM37892.1]
  XAC3109 (PonB) [AAM37954.1]
  XAC3386 (MrcA) [AAM38229.1]
GT70
  XAC2576 (GumK) [AAM37426.1]
GT94
  XAC2578 (GumI) [AAM37428.1]
GT119
  XAC0778 (FtsW) [AAM35666.1]
  XAC0660 (MrdB) [AAM35549.1]
GT121
  XAC3797 [AAM38639.1]
  XAC3466 [AAM38309.1]
GTnc
  XAC0731 [AAM35620.1]
  XAC3533 [AAM38376.1]
PL1
  XAC2986 (PelB) [AAM37831.1]
  XAC3562 (Pel) [AAM38405.1]
  XAC2373 (Pel) [AAM37225.1]
PL3
  XAC2922 (HrpW) [AAM37767.1]
PL4
  XAC3505 (RhgB) [AAM38348.1]
CE4
  XAC0299 [AAM35191.1]
CE4+GH153
  XAC1812 (HmsF) [AAM36674.1]
CE9
  XAC0715 (NagA) [AAM35604.1]
CE11
  XAC0785 (LpxC) [AAM35673.1]
CE12
  XAC0171 [AAM35063.1]
CE20
  xyloglucan acetylesterase (XacXaeA; XacXae_III; XAC1771) [AAM36635.1]
  XAC4228 [AAM39063.1]
CBM48+GH13
  XAC0426 (GlgB2) [AAM35317.1]
  XAC0427 [AAM35318.1]
  XAC0431 (GlgX) [AAM35322.1]
  XAC3254 (GlgX) [AAM38098.1]
  XAC0156 (GlgB1) [AAM35048.1]